Pathway: Monobactam biosynthesis - Streptomyces bungoensis E-12
KEGG pathway sbun00261
Organism: Streptomyces bungoensis E-12
Projected from a reference pathway through KEGG orthologs, so not all of it need apply to this organism.
Only part of this genome's gene assignments is listed here.
Class: Metabolism > Biosynthesis of other secondary metabolites

Monobactams are beta-lactam antibiotics containing a monocyclic beta-lactam nucleus, which is structurally different from penicillin and cephalosporin core structures with another fused ring. This diagram shows biosynthesis of nocardicin A, a naturally occurring monobactam, via the pentapeptide formed by condensation of L-4-hydroxyphenylglycine (L-pHPG), L-arginine and L-serine. Other naturally occurring monobactams are also shown but the biosynthetic pathway is not yet fully characterized. Sulfazecin and other 3-aminomonobactamic acid derivatives are derived from serine or threonine, and tabtoxinine-beta-lactam is a phytotoxin. Aztreonam, a synthetic monobactam originally isolated as SQ 26,180 from Chromobacterium violaceum, is the first clinically used monobactam.

Reactions:
  Sulfate => Adenylyl sulfate. ATP + Sulfate <=> Diphosphate + Adenylyl sulfate (R00529, EC 2.7.7.4). Catalysed by sulfate adenylyltransferase subunit 2: cysD (ACETH9_57200).
  (2S,4S)-4-Hydroxy-2,3,4,5-tetrahydrodipicolinate => 2,3,4,5-Tetrahydrodipicolinate. 2,3,4,5-Tetrahydrodipicolinate + NAD+ + H2O <=> (2S,4S)-4-Hydroxy-2,3,4,5-tetrahydrodipicolinate + NADH + H+ (R04198, EC 1.17.1.8). Catalysed by 4-hydroxy-tetrahydrodipicolinate reductase: dapB (ACETH9_53320).
  (2S,4S)-4-Hydroxy-2,3,4,5-tetrahydrodipicolinate => 2,3,4,5-Tetrahydrodipicolinate. 2,3,4,5-Tetrahydrodipicolinate + NADP+ + H2O <=> (2S,4S)-4-Hydroxy-2,3,4,5-tetrahydrodipicolinate + NADPH + H+ (R04199, EC 1.17.1.8). Catalysed by 4-hydroxy-tetrahydrodipicolinate reductase: dapB.
